A KEGG organism pathway
Organism: Prevotella sp. oral taxon 299 (Prokaryotes > Bacteria > Bacteroidota > Prevotella)
The steps and any description are KEGG's general ones. This genome's genes are matched to them by orthology.

Reactions:
Ammonia => L-Glutamine. ATP + L-Glutamate + Ammonia <=> ADP + Orthophosphate + L-Glutamine (R00253, EC 6.3.1.2). Catalysed by glutamine synthetase: HMPREF0669_01409.
L-Glutamine => Carbamoyl phosphate. 2 ATP + L-Glutamine + HCO3- + H2O <=> 2 ADP + Orthophosphate + L-Glutamate + Carbamoyl phosphate (R00575, EC 6.3.5.5). Catalysed by carbamoyl-phosphate synthase large subunit: HMPREF0669_01569; carbamoyl-phosphate synthase small subunit: HMPREF0669_01570.
L-Glutamate <=> Ammonia. L-Glutamate + NADP+ + H2O <=> 2-Oxoglutarate + Ammonia + NADPH + H+ (R00248, EC 1.4.1.4). Catalysed by glutamate dehydrogenase (NADP+): HMPREF0669_01764, HMPREF0669_00505.
L-Glutamine => Ammonia. L-Glutamine + H2O <=> L-Glutamate + Ammonia (R00256, EC 6.3.5.5). Catalysed by carbamoyl-phosphate synthase large subunit: HMPREF0669_01569; carbamoyl-phosphate synthase small subunit: HMPREF0669_01570.
2-Oxoglutarate => L-Glutamate. L-Aspartate + 2-Oxoglutarate <=> Oxaloacetate + L-Glutamate (R00355, EC 2.6.1.1). Catalysed by aspartate aminotransferase: HMPREF0669_00355, HMPREF0669_01123.

This pathway is Arginine biosynthesis - Prevotella sp. oral taxon 299.
KEGG pathway pro00220
Class: Metabolism > Amino acid metabolism
